indole-3-acetate biosynthesis I

Organism: Nelumbo nucifera
Source: SacredlotusCyc enzyme list, placed on PMN pathways by enzyme name (computationally predicted pathway/genome database)

Identifier: PWYDQC-4
Synonyms: auxin biosynthesis; IPA auxin biosynthesis; IAA biosynthesis I; indole-3-acetic acid biosynthesis I
Pathway class: Auxin Biosynthesis
Evidence in the reference record: computational

Summary (from the reference record of this pathway):
The phytohormone family of auxins regulates many plant biological processes including cell division, elongation, differentiation, root initiation, tropic responses, flowering, fruit ripening, and senescence [PMID 15749753]. Indole-3-acetic acid (IAA) is the most abundant natural plant auxin. This is the main tryptophan-dependent pathway for auxin biosynthesis in Arabidopsis thaliana and most likely other plants as well [PMID 22025724, 22155950]. Prior to the work of [PMID 22025724], each of the 2 reactions in this pathway were believed to participate in separate tryptophan-dependent pathways for auxin synthesis, one involving indole-3-pyruvate (IPA) and one involving a tryptamine intermediate (see indole-3-acetate biosynthesis II for a diagram that integrates the various pathway that have been suggested for IAA biosynthesis). However, it has now been shown that both enzymes participate in a simple pathway that generates indole-3-acetate from L-tryptophan in two steps [PMID 22025724]. Studies of Arabidopsis mutants indicate that indole acetaldehyde, previously considered an intermediate in the conversion of IPA to IAA, is not formed [PMID 22025724]. The pathway has been confirmed in several ways, including expression of the Arabidopsis YUC2 protein in E coli [PMID 22025724]. Mutations in the orthologous maize genes spi1 and vt2 greatly reduce auxin levels and have severe phenotypes, indicating that this pathway is important in maize as well [PMID 18799737, 21335375]. Double spi1/vt2 mutants have the same reduction in auxin levels as the vt2 single mutant, supporting the conclusion that these genes function in the same pathway [PMID 21335375].

Steps:
1. L-tryptophan + pyruvate <=> L-alanine + (indol-3-yl)pyruvate (EC 2.6.1.99; RXN-10139)
   no enzyme is linked to this step in the database
2. (indol-3-yl)pyruvate + NADPH + dioxygen + H+ => (indol-3-yl)acetate + CO2 + NADP+ + H2O (EC 1.14.13.168; RXNDQC-2)
   enzyme: indole-3-pyruvate monooxygenase, encoded by LOC104592211, LOC104592313, LOC104610868, LOC104587633, LOC104588189, LOC104602110, LOC104588924, LOC104595205, LOC104595275, LOC104595736, LOC104606783, LOC104606786, LOC104585760

Genes (13): LOC104592211, LOC104592313, LOC104610868, LOC104587633, LOC104588189, LOC104602110, LOC104588924, LOC104595205, LOC104595275, LOC104595736, LOC104606783, LOC104606786, LOC104585760
